Organism: Setaria viridis
Source: PlantRegMap
Method: promoter motif matches that lie in conserved elements or pass the FunTFBS conservation filter

Targets with a functional binding site (FunTFBS) (6):
Sevir.6G257400, Sevir.3G240300, Sevir.1G018000, Sevir.3G097600, Sevir.7G078000, Sevir.9G182600

Targets with a motif in a conserved element (13):
Sevir.5G421400, Sevir.1G157500, Sevir.5G063800, Sevir.3G172700, Sevir.1G294100, Sevir.4G106700, Sevir.1G288500, Sevir.9G440700, Sevir.8G122400, Sevir.2G141500, Sevir.9G485100, Sevir.9G440100, Sevir.8G181000

Regulon: Sevir.9G022400 targets
